Thiamine diphosphate biosynthesis in Mycolicibacterium rhodesiae NBB3

Class: Cofactor biosynthesis. Proteins placed by automatic annotation (unreviewed entries).

Sub-pathway: 4-amino-2-methyl-5-diphosphomethylpyrimidine from 5-amino-1-(5-phospho-D-ribosyl)imidazole
Step 2 of 3: hydroxymethylpyrimidine kinase (EC 2.7.1.49); phosphooxymethylpyrimidine kinase (EC 2.7.4.7). Genes: MycrhN_1246 (G8RX12)
  4-amino-5-hydroxymethyl-2-methylpyrimidine + ATP = 4-amino-2-methyl-5-(phosphooxymethyl)pyrimidine + ADP + H(+) [RHEA:23096]
  4-amino-2-methyl-5-(phosphooxymethyl)pyrimidine + ATP = 4-amino-2-methyl-5-(diphosphooxymethyl)pyrimidine + ADP [RHEA:19893]

Sub-pathway: thiamine phosphate from 4-amino-2-methyl-5-diphosphomethylpyrimidine and 4-methyl-5-(2-phosphoethyl)-thiazole
Step 1 of 1: thiamine phosphate synthase (EC 2.5.1.3). Genes: thiE (MycrhN_1263, G8RX29)
  4-methyl-5-(2-phosphooxyethyl)-thiazole + 4-amino-2-methyl-5-(diphosphooxymethyl)pyrimidine + H(+) = thiamine phosphate + diphosphate [RHEA:22328]
  2-(2-carboxy-4-methylthiazol-5-yl)ethyl phosphate + 4-amino-2-methyl-5-(diphosphooxymethyl)pyrimidine + 2 H(+) = thiamine phosphate + CO2 + diphosphate [RHEA:47848]
  2-[(2R,5Z)-2-carboxy-4-methylthiazol-5(2H)-ylidene]ethyl phosphate + 4-amino-2-methyl-5-(diphosphooxymethyl)pyrimidine + 2 H(+) = thiamine phosphate + CO2 + diphosphate [RHEA:47844]

Sub-pathway: thiamine diphosphate from thiamine phosphate
Step 1 of 1: thiamine-phosphate kinase (EC 2.7.4.16). Genes: thiL (MycrhN_5885, G8RPC1)
  thiamine phosphate + ATP = thiamine diphosphate + ADP [RHEA:15913]

Not placed at a step:
Member: glycine oxidase (EC 1.4.3.19). Genes: MycrhN_1261 (G8RX27)
  glycine + O2 + H2O = glyoxylate + H2O2 + NH4(+) [RHEA:11532]
Member: phosphomethylpyrimidine synthase (EC 4.1.99.17). Genes: thiC (MycrhN_1245, G8RX11)
  5-amino-1-(5-phospho-beta-D-ribosyl)imidazole + S-adenosyl-L-methionine = 4-amino-2-methyl-5-(phosphooxymethyl)pyrimidine + CO + 5'-deoxyadenosine + formate + L-methionine + 3 H(+) [RHEA:24840]
Member: thiazole synthase (EC 2.8.1.10). Genes: thiG (MycrhN_1259, G8RX25)
  [ThiS sulfur-carrier protein]-C-terminal-Gly-aminoethanethioate + 2-iminoacetate + 1-deoxy-D-xylulose 5-phosphate = [ThiS sulfur-carrier protein]-C-terminal Gly-Gly + 2-[(2R,5Z)-2-carboxy-4-methylthiazol-5(2H)-ylidene]ethyl phosphate + 2 H2O + H(+) [RHEA:26297]
Member: aminopyrimidine aminohydrolase (EC 3.5.99.2). Genes: MycrhN_1731 (G8RL82)
  4-amino-5-aminomethyl-2-methylpyrimidine + H2O = 4-amino-5-hydroxymethyl-2-methylpyrimidine + NH4(+) [RHEA:31799]
  thiamine + H2O = 5-(2-hydroxyethyl)-4-methylthiazole + 4-amino-5-hydroxymethyl-2-methylpyrimidine + H(+) [RHEA:17509]
